FMN biosynthesis in Paucilactobacillus nenjiangensis

Class: Cofactor biosynthesis. Proteins placed by automatic annotation (unreviewed entries).

Sub-pathway: FMN from riboflavin (ATP route)
Step 1 of 1: riboflavin kinase (EC 2.7.1.26); FAD synthase (EC 2.7.7.2). Genes: ribF (F0161_07000, A0A5P1X5Q9)
  riboflavin + ATP = FMN + ADP + H(+) [RHEA:14357]
  FMN + ATP + H(+) = FAD + diphosphate [RHEA:17237]
